Organism: Secale cereale
Source: MapMan bin assignment (PLAZA 5.0)

Pattern-triggered immunity (PTI) network (36):
GWHGASIY000265, GWHGASIY001294, GWHGASIY001796, GWHGASIY002509, GWHGASIY002990, GWHGASIY003033, GWHGASIY005696, GWHGASIY006098, GWHGASIY006633, GWHGASIY007481, GWHGASIY008161, GWHGASIY008657, GWHGASIY009140, GWHGASIY010257, GWHGASIY011679, GWHGASIY017461, GWHGASIY017463, GWHGASIY017561, GWHGASIY027760, GWHGASIY029420, GWHGASIY029433, GWHGASIY029545, GWHGASIY032007, GWHGASIY034278, GWHGASIY034281,
GWHGASIY035472, GWHGASIY035475, GWHGASIY038551, GWHGASIY039031, GWHGASIY039233, GWHGASIY039369, GWHGASIY041194, GWHGASIY041552, GWHGASIY041553, GWHGASIY041555, GWHGASIY042953

Effector-triggered immunity (ETI) network (16):
GWHGASIY005108, GWHGASIY008609, GWHGASIY010381, GWHGASIY011804, GWHGASIY011805, GWHGASIY016572, GWHGASIY019110, GWHGASIY020065, GWHGASIY021144, GWHGASIY024704, GWHGASIY026070, GWHGASIY032757, GWHGASIY036922, GWHGASIY037665, GWHGASIY039176, GWHGASIY043761

Defense mechanisms (93):
GWHGASIY032067 GWHGASIY016316 GWHGASIY029150 GWHGASIY014094 GWHGASIY000195 GWHGASIY031919 GWHGASIY006385 GWHGASIY031889 GWHGASIY000196 GWHGASIY009898 GWHGASIY035415 GWHGASIY020921 GWHGASIY000192 GWHGASIY004012 GWHGASIY037375 GWHGASIY020759 GWHGASIY037654 GWHGASIY042239 GWHGASIY000184 GWHGASIY031890 GWHGASIY017321 GWHGASIY014865 GWHGASIY043294 GWHGASIY009020 GWHGASIY004025
GWHGASIY030861 GWHGASIY043118 GWHGASIY003459 GWHGASIY000288 GWHGASIY013378 GWHGASIY034983 GWHGASIY011516 GWHGASIY021845 GWHGASIY016315 GWHGASIY014093 GWHGASIY011098 GWHGASIY009897 GWHGASIY023523 GWHGASIY030143 GWHGASIY024895 GWHGASIY024346 GWHGASIY020194 GWHGASIY020919 GWHGASIY038924 GWHGASIY030128 GWHGASIY013670 GWHGASIY012877 GWHGASIY042202 GWHGASIY001920 GWHGASIY030853
GWHGASIY029033 GWHGASIY041443 GWHGASIY020920 GWHGASIY042184 GWHGASIY017395 GWHGASIY029004 GWHGASIY023851 GWHGASIY026953 GWHGASIY040827 GWHGASIY041226 GWHGASIY026952 GWHGASIY027090 GWHGASIY029790 GWHGASIY007738 GWHGASIY033531 GWHGASIY038835 GWHGASIY031503 GWHGASIY000640 GWHGASIY024893 GWHGASIY002338 GWHGASIY041886 GWHGASIY003876 GWHGASIY024000 GWHGASIY041887 GWHGASIY000534
GWHGASIY000212 GWHGASIY031443 GWHGASIY029519 GWHGASIY000549 GWHGASIY020923 GWHGASIY014789 GWHGASIY026848 GWHGASIY020195 GWHGASIY033530 GWHGASIY026951 GWHGASIY037377 GWHGASIY038925 GWHGASIY000205 GWHGASIY029089 GWHGASIY024923 GWHGASIY017396 GWHGASIY020918 GWHGASIY000543

MapMan bin: External stimuli response > pathogen
Identifier: 26.9
Parent bin: External stimuli response
Child terms with annotated genes: External stimuli response > pathogen > pattern-triggered immunity (PTI) network (36); External stimuli response > pathogen > effector-triggered immunity (ETI) network (16); External stimuli response > pathogen > defense mechanisms (93)
